Serine biosynthesis in Frigidibacter mobilis cai42

Genome GCF_001620265.1 (Alphaproteobacteria); 4 of 4 orthologous groups present.

- SerA, Phosphoglycerate dehydrogenase (COG0111; EC 1.1.1.95): AKL17_RS00175 (WP_066808376.1, 319 aa), AKL17_RS00240 (WP_207209518.1, 319 aa), AKL17_RS00545 (WP_066808550.1, 531 aa), AKL17_RS04700 (WP_066811100.1, 310 aa), AKL17_RS07700 (WP_066812063.1, 331 aa), AKL17_RS15095 (WP_066815016.1, 308 aa), AKL17_RS17470 (WP_066815662.1, 310 aa)
  (2R)-3-phosphoglycerate + NAD(+) = 3-phosphooxypyruvate + NADH + H(+)
- SerC, Phosphoserine aminotransferase (COG1932; EC 2.6.1.52): AKL17_RS00540 (WP_066808548.1, 384 aa)
  (1) O-phospho-L-serine + 2-oxoglutarate = 3-phosphooxypyruvate + L-glutamate. (2) 4-(phosphooxy)-L-threonine + 2-oxoglutarate = (R)-3-hydroxy-2-oxo-4-phosphooxybutanoate + L-glutamate
- SerB, Phosphoserine phosphatase (COG0560; EC 3.1.3.3): AKL17_RS14640 (WP_066814560.1, 299 aa)
  (1) O-phospho-L-serine + H2O = L-serine + phosphate. (2) O-phospho-D-serine + H2O = D-serine + phosphate
- GlyA, Glycine/serine hydroxymethyltransferase (COG0112; EC 2.1.2.1): AKL17_RS16265 (WP_066815294.1, 431 aa)
  (6R)-5,10-methylene-5,6,7,8-tetrahydrofolate + glycine + H2O = (6S)-5,6,7,8-tetrahydrofolate + L-serine
